Organism: Ceratophyllum demersum
Source: MapMan bin assignment (PLAZA 5.0)

Genes assigned to this bin (1):
- CDE04G0604

MapMan bin: Protein modification > phosphorylation > protein kinase (BUD32)
Identifier: 18.4.9
Parent bin: Protein modification > phosphorylation
